Target: Pank4
Organism: Mus musculus (translated from human by orthology)
Evidence: text mining, prediction, high-throughput screens or automatic expansion of pathway diagrams; not curated as such by hand
Identifier: Q80YV4
Protein name: 4'-phosphopantetheine phosphatase

Text-mined or predicted regulation:
Ctcf (Transcriptional repressor CTCF) regulates transcription of Pank4 [ARACNe-GTEx, PAZAR, DoRothEA confidence D; PMID 20219941]
E2f1 (Transcription factor E2F1) regulates transcription of Pank4 [PAZAR, DoRothEA confidence D; PMID 21310950]
E2f4 (Transcription factor E2F4) regulates transcription of Pank4 [PAZAR, DoRothEA confidence D; PMID 21247883]
Ets1 (Protein C-ets-1) regulates transcription of Pank4 [ENCODE-proximal, PAZAR, DoRothEA confidence D; PMID 20019798]
Transcription factors without a cited paper, each regulates transcription of Pank4: Egr1 [JASPAR, PAZAR, DoRothEA confidence C]; Esr1, Znf263 [PAZAR, DoRothEA confidence D]; Six5 [ENCODE-proximal]; Zhx2 [ReMap, DoRothEA confidence D]